Pectin biosynthesis in Jatropha curcas

Class: Glycan metabolism. Proteins placed by automatic annotation (unreviewed entries).

Other members. Genes: JCGZ_21831 (A0A067JMW7), JCGZ_00597 (A0A067JP82), JCGZ_17510 (A0A067JR44), JCGZ_25846 (A0A067JXE1), JCGZ_25605 (A0A067JXP5), JCGZ_11758 (A0A067K5I3), JCGZ_19913 (A0A067K621), JCGZ_14486 (A0A067K8Z3), JCGZ_16418 (A0A067KB27), JCGZ_03099 (A0A067L0P4), JCGZ_00802 (A0A067L3G0), JCGZ_00163 (A0A067LEZ6)
